EMBL GEMs Geodermatophilus ruber DSM 45317: Glyoxylate Metabolism
Organism: Geodermatophilus ruber DSM 45317
3 reactions and 2 genes.
The model file names no subsystems; reactions are grouped by the subsystem or pathway that their identifiers have in BiGG, VMH, KEGG or MetaCyc, so a group may be only a fragment of its pathway.

reaction | equation | compartment | EC | gene rule | PMID
GLYCK: Glycerate kinase | ATP + (R)-Glycerate -> 3-Phospho-D-glycerate + ADP + H+ | cytosol | 2.7.1.31 | WP_091326923.1 | -
GLYCLTDx: Glycolate dehydrogenase (NAD) | Glyoxylate + H+ + NADH -> Glycolate + NAD+ | cytosol | 1.1.1.79 | WP_091327411.1 | -
OXACOAL | ATP + CoA + Oxalate -> AMP + Oxalyl-CoA + Diphosphate | cytosol | 6.2.1.8 | - | -

Genes: WP_091326923.1, WP_091327411.1